Pathway: RNA polymerase - Halapricum desulfuricans
KEGG pathway hds03020
Organism: Halapricum desulfuricans (Prokaryotes > Archaea > Methanobacteriota > Halapricum)
Genes are placed on KEGG's reference pathway by orthology. The organism may not use every step.
Class: Genetic Information Processing > Transcription

## Genes
- rpoB2 (HSR122_0424): DNA-directed RNA polymerase subunit B [K03044; EC 2.7.7.6]
- rpoB (HSR122_0423): DNA-directed RNA polymerase subunit B [K03045; EC 2.7.7.6]
- rpoC_Rpo3 (HSR122_0425): DNA-directed RNA polymerase subunit A' [K03041; EC 2.7.7.6]
- rpoC_Rpo11 (HSR122_0426): DNA-directed RNA polymerase subunit A'' [K03042; EC 2.7.7.6]
- rpoA_Rpo1 (HSR122_2659): DNA-directed RNA polymerase subunit D [K03047; EC 2.7.7.6]
- rpb11 (HSR122_2358): DNA-directed RNA polymerase, subunit L [K03056; EC 2.7.7.6]
- rpb7 (HSR122_2311): DNA-directed RNA polymerase, subunit E'/Rpb7 [K03049; EC 2.7.7.6]
- rpo4 (HSR122_0031): DNA-directed RNA polymerase, subunit Rpo4/RpoF [K03051; EC 2.7.7.6]
- rpb5 (HSR122_0422): DNA-directed RNA polymerase, subunit H, RpoH/RPB5 [K03053; EC 2.7.7.6]
- rpo6_RpoZ (HSR122_2653): DNA-directed RNA polymerase subunit K/omega [K03055; EC 2.7.7.6]
- rpb10 (HSR122_2654): DNA-directed RNA polymerase, subunit N (RpoN/RPB10) [K03058; EC 2.7.7.6]
- rpc12 (HSR122_1225): DNA-directed RNA polymerase, subunit RPC12/RpoP (contains C4-type Zn-finger) [K03059; EC 2.7.7.6]
